Photosystem I in Candidatus Thiodictyon syntrophicum Cad16T

Genome GCF_002813775.1 (Gammaproteobacteria); 1 of 17 orthologous groups present.

- Ycf3, Photosystem I assembly protein Ycf3, contains TPR repeats (COG5713): THSYN_RS00535 (WP_100917411.1, 879 aa), THSYN_RS10705 (WP_100919132.1, 1451 aa), THSYN_RS13455 (WP_157817649.1, 860 aa), THSYN_RS18850 (WP_172965311.1, 551 aa)
Not found in this genome: PsaA (COG5701), PsaB (COG5702), PsaC (COG5703), PsaD (COG5704), PsaE (COG5705), PsaF (COG5706), PsaI (COG5707), PsaJ (COG5708), PsaK (COG5709), PsaL (COG5710), PsaM (COG5711), Ycf4 (COG5712), Ycf37 (COG5714), Ycf33 (COG5715), LHCA5 (COG5743), PsaX (COG5745)
